A KEGG organism pathway
Organism: Providencia alcalifaciens (Prokaryotes > Bacteria > Enterobacteria > Providencia)
Derived from the reference map by orthology, which does not show that the pathway is active here.

[Reactions]
- L-Aspartate => 4-Phospho-L-aspartate. ATP + L-Aspartate <=> ADP + 4-Phospho-L-aspartate (R00480, EC 2.7.2.4). Catalysed by aspartate kinase: CO695_02710; bifunctional aspartokinase / homoserine dehydrogenase 1: CO695_01660; bifunctional aspartokinase / homoserine dehydrogenase 2: metL (CO695_05225).
- Sulfate => Adenylyl sulfate. ATP + Sulfate <=> Diphosphate + Adenylyl sulfate (R00529, EC 2.7.7.4). Catalysed by sulfate adenylyltransferase subunit 1: CO695_08925; sulfate adenylyltransferase subunit 2: CO695_08920.
- Pyruvate + L-Aspartate 4-semialdehyde => (2S,4S)-4-Hydroxy-2,3,4,5-tetrahydrodipicolinate. L-Aspartate 4-semialdehyde + Pyruvate <=> (2S,4S)-4-Hydroxy-2,3,4,5-tetrahydrodipicolinate + H2O (R10147, EC 4.3.3.7). Catalysed by 4-hydroxy-tetrahydrodipicolinate synthase: CO695_13450, dapA (CO695_15345).
- (2S,4S)-4-Hydroxy-2,3,4,5-tetrahydrodipicolinate => 2,3,4,5-Tetrahydrodipicolinate. 2,3,4,5-Tetrahydrodipicolinate + NAD+ + H2O <=> (2S,4S)-4-Hydroxy-2,3,4,5-tetrahydrodipicolinate + NADH + H+ (R04198, EC 1.17.1.8). Catalysed by 4-hydroxy-tetrahydrodipicolinate reductase: CO695_01545.
- (2S,4S)-4-Hydroxy-2,3,4,5-tetrahydrodipicolinate => 2,3,4,5-Tetrahydrodipicolinate. 2,3,4,5-Tetrahydrodipicolinate + NADP+ + H2O <=> (2S,4S)-4-Hydroxy-2,3,4,5-tetrahydrodipicolinate + NADPH + H+ (R04199, EC 1.17.1.8). Catalysed by 4-hydroxy-tetrahydrodipicolinate reductase: CO695_01545.

[Other genes on the map]
- asd (CO695_04670): aspartate-semialdehyde dehydrogenase [K00133; EC 1.2.1.11]

This pathway is Monobactam biosynthesis - Providencia alcalifaciens.
KEGG pathway pala00261
Class: Metabolism > Biosynthesis of other secondary metabolites
